Organism: Enterovirga aerilata. Proteins placed by automatic annotation (unreviewed entries).

Sub-pathway: glutathione from L-cysteine and L-glutamate
Step 2 of 2: glutathione synthase (EC 6.3.2.3). Genes: gshB (HJG44_14275, A0A849I8A1)
  gamma-L-glutamyl-L-cysteine + glycine + ATP = glutathione + ADP + phosphate + H(+) [RHEA:13557]

Pathway: glutathione biosynthesis (sulfur metabolism) in Enterovirga aerilata.
